Organism: Naasia lichenicola. Proteins placed by automatic annotation (unreviewed entries).

Sub-pathway: D-xylulose 5-phosphate from L-arabinose (bacterial route)
Step 1 of 3: L-arabinose isomerase (EC 5.3.1.4). Genes: araA (E6C64_09890, A0A4S4FL67)
  beta-L-arabinopyranose = L-ribulose [RHEA:14821]

Pathway: L-arabinose degradation via L-ribulose (carbohydrate degradation) in Naasia lichenicola.
